CTP biosynthesis via de novo pathway in Desulfosporosinus metallidurans

Class: Pyrimidine metabolism. Proteins placed by automatic annotation (unreviewed entries).

Sub-pathway: UDP from UMP (UMPK route)
Step 1 of 1: UMP kinase (EC 2.7.4.22). Genes: pyrH (DSOL_3630, A0A1Q8QPL3)
  UMP + ATP = UDP + ADP [RHEA:24400]

Sub-pathway: CTP from UDP
Step 2 of 2: CTP synthase (glutamine hydrolyzing) (EC 6.3.4.2). Genes: pyrG (DSOL_0142, A0A1Q8R300)
  UTP + L-glutamine + ATP + H2O = CTP + L-glutamate + ADP + phosphate + 2 H(+) [RHEA:26426]
  UTP + NH4(+) + ATP = CTP + ADP + phosphate + 2 H(+) [RHEA:16597]
  L-glutamine + H2O = L-glutamate + NH4(+) [RHEA:15889]
